Carbohydrate-active enzymes of one genome, by CAZy family (JGI protein ids).
Glycoside Hydrolases (GH) in 146 proteins; GlycosylTransferases (GT) in 78 proteins; Polysaccharide Lyases (PL) in 6 proteins; Carbohydrate Esterases (CE) in 13 proteins; Auxiliary Activitys (AA) in 16 proteins; Carbohydrate-Binding Modules (CBM) in 18 proteins

GH1
  320290
  177472
  319294
  314165
  317313
  291518
  331942
GH2
  340430
  331056
  315234
  268503
GH3
  337096
  312944
  344803
  337554
  303934
  291878
  333150
  77493
  297341
  305899
  344040
GH5
  328906
  320382
  330873
  311515
  279735
  358330
  362269
  274187
  271953
  22898
  306804
  98890
  154800
  358457
  335485
GH9
  294800
GH10
  300298
  358593
GH13
  113114
  271173
  313048
  342516
  349916
  163325
  15415
  333148
  135559
  308062
  271681
GH13+GH133
  304696
GH13+GT5
  313926
GH15
  316003
GH16
  313483
  346001
  260810
  271723
  278496
  329771
  275515
  96117
  329899
  345091
GH17
  297648
GH18
  350424
  277685
  126133
  32433
  288589
GH20
  316032
GH23
  303446
GH28
  359935
  347437
  117981
GH31
  21022
  283085
  320937
  350591
  308909
  52195
  355941
GH32
  366461
  268182
GH35
  356462
  370144
  301984
  273699
GH36
  319236
  314857
GH37
  310734
  315019
GH38
  357713
GH39
  369357
  286851
GH43
  341022
  277454
  365974
GH43+CBM91
  332025
  100627
  353366
  303940
  330142
GH47
  311787
  88343
  355650
  200475
GH51
  350256
GH63
  181285
GH71
  276973
  319701
  224151
  352351
GH72+CBM43
  331769
GH78
  303919
  349756
  321002
  166265
  291872
GH79
  340750
  362765
  292186
  340453
  340451
  366973
GH93
  328742
GH105
  332701
GH106
  318459
GH114
  316555
GH115
  27099
GH127
  299838
GH128
  362457
  357974
  344306
  164753
  326210
GH140
  360597
GH152
  350114
GH154
  318713
GH195
  62746
GHnc
  344230
  317279
  315119
  286687
GT1
  277846
  351371
  201538
  317774
  344144
  309028
GT2
  305365
  315785
  342954
  315985
  329846
  272796
  340178
  59754
  5432
  295377
GT3
  339138
GT4
  347007
  322380
  284023
  313955
GT8
  294246
  276441
  188229
GT15
  316136
GT20
  345505
  309766
GT21
  305078
GT22
  267006
  176471
  320835
GT24
  149546
GT31
  273658
  268140
  366580
GT32
  313412
  266093
  314366
  281908
  349274
GT33
  317075
GT35
  306454
GT39
  318623
  320522
  306083
GT47
  132953
  350893
GT48
  45963
GT49
  274551
GT50
  105197
GT57
  312768
  270445
GT58
  314381
GT59
  312037
GT66
  290033
GT69
  308408
  303133
GT71
  343280
  314918
  252152
GT76
  312546
GT90
  342487
  307005
  309300
  307487
  290931
  278599
  273649
  256710
  334750
GT139
  365642
  25669
GTnc
  58705
  350896
  352624
  313613
  352984
PL3
  315018
PL4
  294261
PL14
  306032
  118657
PL35
  306462
PL42
  334375
CE4
  322178
  367411
  271977
  283518
  86825
CE5
  326102
  298202
  315025
CE8
  292670
CE9
  297335
  166002
CE12
  56248
CE16
  339329
AA1
  267862
  289617
  192633
AA2
  303475
  281777
AA3
  322596
AA3+CBM13
  310408
AA5
  272955
AA6
  313090
AA9
  298069
  259854
  347638
  323449
AA11
  321315
AA14
  269982
  23672
CBM13
  210455
  338118
  318744
CBM13+CBM13
  309805
CBM21
  174164
  5042
CBM48
  314136
  267749
CBM48+GH13
  308766
CBM50
  321342
CBM50+CBM50
  79816

This is Filobasidium floriforme CBS 6241 v1.0 (Filflo1).